Organism: Arabidopsis thaliana Ler
Source: LerCyc enzyme list, placed on PMN pathways by enzyme name (computationally predicted pathway/genome database)

Reactions in order:
1. sucrose + UDP + H+ => UDP-α-D-glucose + β-D-fructofuranose (EC 2.4.1.13)
   enzyme: sucrose synthase, encoded by GENE-AXX17_AT4G02880, GENE-AXX17_AT5G34220, GENE-AXX17_AT3G36370, GENE-AXX17_AT5G20770, GENE-AXX17_AT1G67600, GENE-AXX17_AT5G47910
2. UDP-α-D-glucose + diphosphate <=> α-D-glucopyranose 1-phosphate + UTP + H+ (EC 2.7.7.64, 2.7.7.9)
   no enzyme is linked to this step in the database
3. α-D-glucopyranose 1-phosphate <=> D-glucopyranose 6-phosphate (EC 5.4.2.2)
   enzyme: phosphoglucomutase, encoded by GENE-AXX17_AT5G17230, GENE-AXX17_AT1G64910, GENE-AXX17_AT1G65000, GENE-AXX17_AT1G24380, GENE-AXX17_AT5G50680
4. α-D-glucose 6-phosphate <=> β-D-fructofuranose 6-phosphate (EC 5.3.1.9)
   enzyme: glucose-6-phosphate isomerase, encoded by GENE-AXX17_AT5G30040, GENE-AXX17_AT4G28500, GENE-AXX17_AT5G40630
5. β-D-fructofuranose + ATP => H+ + β-D-fructofuranose 6-phosphate + ADP (EC 2.7.1.4)
   enzyme: fructokinase, encoded by GENE-AXX17_AT1G63250, GENE-AXX17_AT1G05560, GENE-AXX17_AT4G43120, GENE-AXX17_AT1G44590, GENE-AXX17_AT1G41900, GENE-AXX17_AT5G50690, GENE-AXX17_AT1G05550, GENE-AXX17_AT3G48510, GENE-AXX17_AT3G21380, GENE-AXX17_AT1G41910, GENE-AXX17_AT1G44660, GENE-AXX17_AT4G33470, GENE-AXX17_AT2G27620, GENE-AXX17_AT3G53900, GENE-AXX17_AT1G60160, GENE-AXX17_AT4G11500
   follows step 1

Genes (30): GENE-AXX17_AT4G02880, GENE-AXX17_AT5G34220, GENE-AXX17_AT3G36370, GENE-AXX17_AT5G20770, GENE-AXX17_AT1G67600, GENE-AXX17_AT5G47910, GENE-AXX17_AT5G17230, GENE-AXX17_AT1G64910, GENE-AXX17_AT1G65000, GENE-AXX17_AT1G24380, GENE-AXX17_AT5G50680, GENE-AXX17_AT5G30040, GENE-AXX17_AT4G28500, GENE-AXX17_AT5G40630, GENE-AXX17_AT1G63250, GENE-AXX17_AT1G05560, GENE-AXX17_AT4G43120, GENE-AXX17_AT1G44590, GENE-AXX17_AT1G41900, GENE-AXX17_AT5G50690, GENE-AXX17_AT1G05550, GENE-AXX17_AT3G48510, GENE-AXX17_AT3G21380, GENE-AXX17_AT1G41910, GENE-AXX17_AT1G44660, GENE-AXX17_AT4G33470, GENE-AXX17_AT2G27620, GENE-AXX17_AT3G53900, GENE-AXX17_AT1G60160, GENE-AXX17_AT4G11500

Pathway name: sucrose degradation II (sucrose synthase)

Identifier: PWY-3801
Pathway class: Sucrose Degradation
Linked pathways: β-D-fructofuranose 6-phosphate -> glycolysis II (from fructose 6-phosphate)
Expected taxonomic range: Cyanobacteriota; Viridiplantae
Evidence in the reference record: experimental

Summary (from the reference record of this pathway):
Oxygen deprivation is a primary stress in plants subjected to flooding. Under low oxygen tensions, plants modify several aspects of their metabolism, in particular by shifting from respiratory to fermentative energy production. Increased activity of the ethanol fermentation pathway from pyruvate allows reoxidation of NADH produced in glycolysis, thus enabling the plant to generate ATP independent of oxidative phosphorylation [PMID 11787018]. Anaerobic treatment of maize seedling was shown to drastically alter the profile of total protein synthesis. In an anaerobic environment 20 proteins, which account for more than 70% of the total translation, are selectively synthesized [PMID 7418006]. Most of the anaerobic proteins identified were found to be enzymes of glycolysis or sugar-phosphate metabolism: sucrose synthase, aldolase, pyruvate decarboxylase, enolase, glucose-6-phosphate isomerase, glyceraldehyde-3-phosphate dehydrogenase, alcohol dehydrogenase [PMID 12509333]. Under anaerobic conditions, sucrose is mobilized from several other pathways to enter glycolysis via its conversion to glucose and fructose. Whereas in an aerobic environment the end-product of glycolysis: pyruvate, is metabolized into acetyl-CoA and carbon dioxide, under anaerobic conditions, pyruvate is metabolized to form either lactate or ethanol. Evidence suggests that the reduction of pyruvate to lactate by lactate dehydrogenase is a minor pathway. Indeed, the lowering of pH concomitant to lactate accumulation is likely to switch off lactate production whilst activating pyruvate decarboxylase involved in the conversion of pyruvate to acetaldehyde, in turn metabolized to ethanol by alcohol dehydrogenase.
